Pathway: Nitrotoluene degradation - Shewanella sediminis
KEGG pathway sse00633
Organism: Shewanella sediminis (Prokaryotes > Bacteria > other Gammaproteobacteria > Shewanella)
Genes are placed on KEGG's reference pathway by orthology. The organism may not use every step.
Class: Metabolism > Xenobiotics biodegradation and metabolism

Reactions
Trinitrotoluene => 4-Hydroxylamino-2,6-dinitrotoluene. Trinitrotoluene + 2 NADPH + 2 H+ <=> 4-Hydroxylamino-2,6-dinitrotoluene + 2 NADP+ + H2O (R08014, EC 1.-.-.-). Catalysed by nitroreductase / dihydropteridine reductase: Ssed_3785; N-ethylmaleimide reductase: Ssed_2710, Ssed_3644, Ssed_4063.
Trinitrotoluene => 4-Hydroxylamino-2,6-dinitrotoluene. Trinitrotoluene + 2 NADH + 2 H+ <=> 4-Hydroxylamino-2,6-dinitrotoluene + 2 NAD+ + H2O (R08017, EC 1.-.-.-). Catalysed by nitroreductase / dihydropteridine reductase: Ssed_3785; N-ethylmaleimide reductase: Ssed_2710, Ssed_3644, Ssed_4063.
Trinitrotoluene => 2-Hydroxylamino-4,6-dinitrotoluene. Trinitrotoluene + 2 NADH + 2 H+ <=> 2-Hydroxylamino-4,6-dinitrotoluene + 2 NAD+ + H2O (R08042, EC 1.-.-.-). Catalysed by nitroreductase / dihydropteridine reductase: Ssed_3785; N-ethylmaleimide reductase: Ssed_2710, Ssed_3644, Ssed_4063.
